A KEGG organism pathway
Organism: Geobacillus lituanicus (Prokaryotes > Bacteria > Bacilli > Geobacillus)
Genes are placed on KEGG's reference pathway by orthology. The organism may not use every step.

Reaction sequence 1
1) 5-(2-Hydroxyethyl)-4-methylthiazole => 4-Methyl-5-(2-phosphooxyethyl)thiazole. ATP + 5-(2-Hydroxyethyl)-4-methylthiazole <=> ADP + 4-Methyl-5-(2-phosphooxyethyl)thiazole (R04448, EC 2.7.1.50). Catalysed by hydroxyethylthiazole kinase: GLN3_00940.
2) New starting compound: 4-Amino-5-hydroxymethyl-2-methylpyrimidine => 4-Amino-2-methyl-5-(phosphooxymethyl)pyrimidine. ATP + 4-Amino-5-hydroxymethyl-2-methylpyrimidine <=> ADP + 4-Amino-2-methyl-5-(phosphooxymethyl)pyrimidine (R03471, EC 2.7.1.49). Catalysed by hydroxymethylpyrimidine/phosphomethylpyrimidine kinase: GLN3_00945.
3) 4-Amino-2-methyl-5-(phosphooxymethyl)pyrimidine => 4-Amino-5-hydroxymethyl-2-methylpyrimidine diphosphate. ATP + 4-Amino-2-methyl-5-(phosphooxymethyl)pyrimidine <=> ADP + 4-Amino-5-hydroxymethyl-2-methylpyrimidine diphosphate (R04509, EC 2.7.4.7). Catalysed by hydroxymethylpyrimidine/phosphomethylpyrimidine kinase: GLN3_00945.
4) 4-Amino-5-hydroxymethyl-2-methylpyrimidine diphosphate + 4-Methyl-5-(2-phosphooxyethyl)thiazole => Thiamin monophosphate. 4-Amino-5-hydroxymethyl-2-methylpyrimidine diphosphate + 4-Methyl-5-(2-phosphooxyethyl)thiazole <=> Diphosphate + Thiamin monophosphate (R03223, EC 2.5.1.3). Catalysed by thiamine-phosphate pyrophosphorylase: GLN3_00950.

Reaction sequence 2 (genes listed for only part of it)
1) Sulfur-carrier protein => Adenylyl-[sulfur-carrier protein]. Sulfur-carrier protein + ATP <=> Adenylyl-[sulfur-carrier protein] + Diphosphate (R07459, EC 2.7.7.73). Catalysed by sulfur carrier protein ThiS adenylyltransferase: GLN3_13340.
2) Adenylyl-[sulfur-carrier protein] => Thiocarboxy-[sulfur-carrier protein]. [Enzyme]-S-sulfanylcysteine + Adenylyl-[sulfur-carrier protein] + Reduced acceptor <=> AMP + Thiocarboxy-[sulfur-carrier protein] + [Enzyme]-cysteine + Acceptor (R07461, EC 2.8.1.4). Catalysed by tRNA uracil 4-sulfurtransferase: GLN3_06680.
3) New starting compound: Glycine => Iminoglycine. Glycine + Oxygen <=> Iminoglycine + Hydrogen peroxide (R07463, EC 1.4.3.19). Catalysed by glycine oxidase: GLN3_13325.
4) 1-Deoxy-D-xylulose 5-phosphate + Iminoglycine + Thiocarboxy-[sulfur-carrier protein] => 2-[(2R,5Z)-2-Carboxy-4-methylthiazol-5(2H)-ylidene]ethyl phosphate. 1-Deoxy-D-xylulose 5-phosphate + Iminoglycine + Thiocarboxy-[sulfur-carrier protein] <=> 2-[(2R,5Z)-2-Carboxy-4-methylthiazol-5(2H)-ylidene]ethyl phosphate + Sulfur-carrier protein + 2 H2O (R10247, EC 2.8.1.10). Catalysed by thiazole synthase: GLN3_13335.
5) 2-[(2R,5Z)-2-Carboxy-4-methylthiazol-5(2H)-ylidene]ethyl phosphate <=> 2-(2-Carboxy-4-methylthiazol-5-yl)ethyl phosphate (R09977, EC 5.3.99.10). Catalysed by thiazole tautomerase (transcriptional regulator TenI): GLN3_13320.
6) New starting compound: Aminoimidazole ribotide => 4-Amino-2-methyl-5-(phosphooxymethyl)pyrimidine. Aminoimidazole ribotide + S-Adenosyl-L-methionine <=> 4-Amino-2-methyl-5-(phosphooxymethyl)pyrimidine + 5'-Deoxyadenosine + L-Methionine + Formate + CO (R03472, EC 4.1.99.17). Catalysed by phosphomethylpyrimidine synthase: GLN3_12335.
7) 4-Amino-2-methyl-5-(phosphooxymethyl)pyrimidine => 4-Amino-5-hydroxymethyl-2-methylpyrimidine diphosphate. Reaction R04509 (GLN3_00945), as in step 3 of reaction sequence 1.
8) 4-Amino-5-hydroxymethyl-2-methylpyrimidine diphosphate + 2-(2-Carboxy-4-methylthiazol-5-yl)ethyl phosphate => Thiamin monophosphate. 4-Amino-5-hydroxymethyl-2-methylpyrimidine diphosphate + 2-(2-Carboxy-4-methylthiazol-5-yl)ethyl phosphate <=> Thiamin monophosphate + Diphosphate + CO2 (R10712, EC 2.5.1.3). Catalysed by thiamine-phosphate pyrophosphorylase: GLN3_00950.
9) Thiamin monophosphate => Thiamin diphosphate. Reaction R00617. No gene is listed for this step.

Further reactions
  Thiamin monophosphate => Thiamine. Thiamin monophosphate + H2O <=> Thiamine + Orthophosphate (R02135, EC 3.1.3.100). Catalysed by ribosome biogenesis GTPase / thiamine phosphate phosphatase: GLN3_16160.
  Thiamine => Thiamin diphosphate. ATP + Thiamine <=> AMP + Thiamin diphosphate (R00619, EC 2.7.6.2). Catalysed by thiamine pyrophosphokinase: GLN3_16170.
  Thiamin diphosphate => Thiamin monophosphate. Thiamin diphosphate + H2O <=> Thiamin monophosphate + Orthophosphate (R00615, EC 3.6.1.-). Catalysed by ribosome biogenesis GTPase / thiamine phosphate phosphatase: GLN3_16160.
  Thiamin diphosphate => Thiamin triphosphate. Thiamin diphosphate + ADP <=> Thiamin triphosphate + AMP (R11319, EC 2.7.4.3). Catalysed by adenylate kinase: GLN3_10975.
  Thiamine => 4-Amino-5-hydroxymethyl-2-methylpyrimidine + 5-(2-Hydroxyethyl)-4-methylthiazole. Thiamine + H2O <=> 4-Amino-5-hydroxymethyl-2-methylpyrimidine + 5-(2-Hydroxyethyl)-4-methylthiazole + H+ (R02133, EC 3.5.99.2). Catalysed by thiaminase (transcriptional activator TenA): GLN3_13300.
  4-Amino-5-aminomethyl-2-methylpyrimidine => 4-Amino-5-hydroxymethyl-2-methylpyrimidine. 4-Amino-5-aminomethyl-2-methylpyrimidine + H2O <=> 4-Amino-5-hydroxymethyl-2-methylpyrimidine + Ammonia (R09993, EC 3.5.99.2). Catalysed by thiaminase (transcriptional activator TenA): GLN3_13300.
  D-Glyceraldehyde 3-phosphate + Pyruvate => 1-Deoxy-D-xylulose 5-phosphate. Pyruvate + D-Glyceraldehyde 3-phosphate <=> 1-Deoxy-D-xylulose 5-phosphate + CO2 (R05636, EC 2.2.1.7). Catalysed by 1-deoxy-D-xylulose-5-phosphate synthase: GLN3_04870.
  [Enzyme]-cysteine + L-Cysteine => [Enzyme]-S-sulfanylcysteine. [Enzyme]-cysteine + L-Cysteine <=> [Enzyme]-S-sulfanylcysteine + L-Alanine (R07460, EC 2.8.1.7). Catalysed by cysteine desulfurase: GLN3_05690, GLN3_05865, GLN3_06685.

Name of this pathway: Thiamine metabolism - Geobacillus lituanicus
KEGG pathway gli00730
Class: Metabolism > Metabolism of cofactors and vitamins

Modules complete in this genome
  Thiamine salvage pathway, HMP/HET => TMP (M00899)
